Pathway: Valine, leucine and isoleucine biosynthesis - Arthrobacter sp. PAMC25564
KEGG pathway artp00290
Organism: Arthrobacter sp. PAMC25564 (Prokaryotes > Bacteria > Actinomycetota > Arthrobacter)
Derived from the reference map by orthology, which does not show that the pathway is active here.
Class: Metabolism > Amino acid metabolism

Valine/isoleucine biosynthesis, pyruvate => valine / 2-oxobutanoate => isoleucine (module M00019, complete in this genome)
1. Pyruvate => (S)-2-Acetolactate. (S)-2-Acetolactate + CO2 <=> 2 Pyruvate (R00226, EC 2.2.1.6). Catalysed by acetolactate synthase I/II/III large subunit: E5206_09630, E5206_18505; acetolactate synthase I/III small subunit: ilvN (E5206_09635).
2. (S)-2-Acetolactate <=> 3-Hydroxy-3-methyl-2-oxobutanoic acid (R05071, EC 1.1.1.86). Catalysed by ketol-acid reductoisomerase: ilvC (E5206_09640).
3. 3-Hydroxy-3-methyl-2-oxobutanoic acid <=> (R)-2,3-Dihydroxy-3-methylbutanoate. (R)-2,3-Dihydroxy-3-methylbutanoate + NADP+ <=> 3-Hydroxy-3-methyl-2-oxobutanoic acid + NADPH + H+ (R04440, EC 1.1.1.86). Catalysed by ketol-acid reductoisomerase: ilvC.
Alternative to steps 2-3: (S)-2-Acetolactate => (R)-2,3-Dihydroxy-3-methylbutanoate. (R)-2,3-Dihydroxy-3-methylbutanoate + NADP+ <=> (S)-2-Acetolactate + NADPH + H+ (R04439, EC 1.1.1.86). Catalysed by ketol-acid reductoisomerase: ilvC.
4. (R)-2,3-Dihydroxy-3-methylbutanoate => 3-Methyl-2-oxobutanoic acid. (R)-2,3-Dihydroxy-3-methylbutanoate <=> 3-Methyl-2-oxobutanoic acid + H2O (R04441, EC 4.2.1.9). Catalysed by dihydroxy-acid dehydratase: ilvD (E5206_09625).
5. 3-Methyl-2-oxobutanoic acid => L-Valine. L-Valine + 2-Oxoglutarate <=> 3-Methyl-2-oxobutanoic acid + L-Glutamate (R01214, EC 2.6.1.42). Catalysed by branched-chain amino acid aminotransferase: E5206_09680.
6. New starting compound: 2-Oxobutanoate => (S)-2-Aceto-2-hydroxybutanoate. Pyruvate + 2-Oxobutanoate <=> (S)-2-Aceto-2-hydroxybutanoate + CO2 (R08648, EC 2.2.1.6). Catalysed by acetolactate synthase I/II/III large subunit: E5206_09630, E5206_18505; acetolactate synthase I/III small subunit: ilvN.
7. (S)-2-Aceto-2-hydroxybutanoate <=> (R)-3-Hydroxy-3-methyl-2-oxopentanoate (R05069, EC 1.1.1.86). Catalysed by ketol-acid reductoisomerase: ilvC.
8. (R)-3-Hydroxy-3-methyl-2-oxopentanoate <=> (R)-2,3-Dihydroxy-3-methylpentanoate. (R)-2,3-Dihydroxy-3-methylpentanoate + NADP+ <=> (R)-3-Hydroxy-3-methyl-2-oxopentanoate + NADPH + H+ (R05068, EC 1.1.1.86). Catalysed by ketol-acid reductoisomerase: ilvC.
9. (R)-2,3-Dihydroxy-3-methylpentanoate => (S)-3-Methyl-2-oxopentanoic acid. (R)-2,3-Dihydroxy-3-methylpentanoate <=> (S)-3-Methyl-2-oxopentanoic acid + H2O (R05070, EC 4.2.1.9). Catalysed by dihydroxy-acid dehydratase: ilvD.
10. (S)-3-Methyl-2-oxopentanoic acid => L-Isoleucine. L-Isoleucine + 2-Oxoglutarate <=> (S)-3-Methyl-2-oxopentanoic acid + L-Glutamate (R02199, EC 2.6.1.42). Catalysed by branched-chain amino acid aminotransferase: E5206_09680.

Leucine biosynthesis, 2-oxoisovalerate => 2-oxoisocaproate (module M00432, complete in this genome)
1. 3-Methyl-2-oxobutanoic acid + Acetyl-CoA => alpha-Isopropylmalate. alpha-Isopropylmalate + CoA <=> Acetyl-CoA + 3-Methyl-2-oxobutanoic acid + H2O (R01213, EC 2.3.3.13). Catalysed by 2-isopropylmalate synthase: leuA (E5206_12085).
2. alpha-Isopropylmalate <=> (2R,3S)-3-Isopropylmalate. alpha-Isopropylmalate <=> 2-Isopropylmaleate + H2O (R03968, EC 4.2.1.33). Catalysed by 3-isopropylmalate/(R)-2-methylmalate dehydratase large subunit: leuC (E5206_09960); 3-isopropylmalate/(R)-2-methylmalate dehydratase small subunit: leuD (E5206_09965). Then: (2R,3S)-3-Isopropylmalate <=> 2-Isopropylmaleate + H2O (R04001, EC 4.2.1.33). Catalysed by 3-isopropylmalate/(R)-2-methylmalate dehydratase large subunit: leuC; 3-isopropylmalate/(R)-2-methylmalate dehydratase small subunit: leuD.
3. (2R,3S)-3-Isopropylmalate => 4-Methyl-2-oxopentanoate. (2R,3S)-3-Isopropylmalate + NAD+ <=> (2S)-2-Isopropyl-3-oxosuccinate + NADH + H+ (R04426, EC 1.1.1.85). Catalysed by 3-isopropylmalate dehydrogenase: E5206_09675. Then: 4-Methyl-2-oxopentanoate + CO2 <=> (2S)-2-Isopropyl-3-oxosuccinate (R01652). Non-enzymatic.

Isoleucine biosynthesis, pyruvate => 2-oxobutanoate (module M00535, partly present)
1. Pyruvate => (R)-2-Methylmalate. Reaction R07399. No gene is listed for this step.
2. (R)-2-Methylmalate => 2-Methylmaleate. (R)-2-Methylmalate <=> 2-Methylmaleate + H2O (R03896, EC 4.2.1.35). Catalysed by 3-isopropylmalate/(R)-2-methylmalate dehydratase large subunit: leuC; 3-isopropylmalate/(R)-2-methylmalate dehydratase small subunit: leuD.
3. 2-Methylmaleate => D-erythro-3-Methylmalate. 2-Methylmaleate + H2O <=> D-erythro-3-Methylmalate (R03898, EC 4.2.1.35). Catalysed by 3-isopropylmalate/(R)-2-methylmalate dehydratase large subunit: leuC; 3-isopropylmalate/(R)-2-methylmalate dehydratase small subunit: leuD.
4. D-erythro-3-Methylmalate => 2-Oxobutanoate. 2-Oxobutanoate + CO2 + NADH + H+ <=> D-erythro-3-Methylmalate + NAD+ (R00994, EC 1.1.1.85). Catalysed by 3-isopropylmalate dehydrogenase: E5206_09675.

Further reactions
L-Threonine => 2-Oxobutanoate. L-Threonine <=> 2-Oxobutanoate + Ammonia (R00996, EC 4.3.1.19). Catalysed by threonine dehydratase: E5206_17475.
3-Methyl-2-oxobutanoic acid <=> L-Valine. L-Valine + Pyruvate <=> 3-Methyl-2-oxobutanoic acid + L-Alanine (R01215, EC 2.6.1.66). Catalysed by alanine-synthesizing transaminase: E5206_07685.
L-Leucine <=> 4-Methyl-2-oxopentanoate. L-Leucine + 2-Oxoglutarate <=> 4-Methyl-2-oxopentanoate + L-Glutamate (R01090, EC 2.6.1.42). Catalysed by branched-chain amino acid aminotransferase: E5206_09680.

Modules complete in this genome
Valine/isoleucine biosynthesis, pyruvate => valine / 2-oxobutanoate => isoleucine (M00019)
Isoleucine biosynthesis, threonine => 2-oxobutanoate => isoleucine (M00570)
Leucine biosynthesis, 2-oxoisovalerate => 2-oxoisocaproate (M00432)
